Tricarboxylic acid cycle in Tessaracoccus rhinocerotis

Class: Carbohydrate metabolism. Proteins placed by automatic annotation (unreviewed entries).

Sub-pathway: (S)-malate from fumarate
Step 1 of 1: fumarate hydratase (EC 4.2.1.2). Genes: fumC (FOJ82_04205, A0A553K5V2)
  (S)-malate = fumarate + H2O [RHEA:12460]

Sub-pathway: isocitrate from oxaloacetate
Step 1 of 2: citrate synthase (unknown stereospecificity) (EC 2.3.3.16); citrate (Si)-synthase (EC 2.3.3.1). Genes: FOJ82_14535 (A0A553JX83), FOJ82_00890 (A0A553K459)
  oxaloacetate + acetyl-CoA + H2O = citrate + CoA + H(+) [RHEA:16845]
Step 2 of 2: aconitate hydratase (EC 4.2.1.3). Genes: FOJ82_00075 (A0A553K3Q0)
  citrate = D-threo-isocitrate [RHEA:10336]

Sub-pathway: succinyl-CoA from 2-oxoglutarate (dehydrogenase route)
Step 1 of 1: dihydrolipoyllysine-residue succinyltransferase (EC 2.3.1.61); oxoglutarate dehydrogenase (succinyl-transferring) (EC 1.2.4.2). Genes: FOJ82_13115 (A0A553JYE5)
  N(6)-[(R)-dihydrolipoyl]-L-lysyl-[protein] + succinyl-CoA = N(6)-[(R)-S(8)-succinyldihydrolipoyl]-L-lysyl-[protein] + CoA [RHEA:15213]
  N(6)-[(R)-lipoyl]-L-lysyl-[protein] + 2-oxoglutarate + H(+) = N(6)-[(R)-S(8)-succinyldihydrolipoyl]-L-lysyl-[protein] + CO2 [RHEA:12188]

Sub-pathway: succinate from succinyl-CoA (ligase route)
Step 1 of 1: succinate--CoA ligase (ADP-forming) (EC 6.2.1.5); succinate--CoA ligase (GDP-forming) (EC 6.2.1.4). Genes: sucC (FOJ82_02790, A0A553K540), sucD (FOJ82_02785, A0A553K551)
  succinate + ATP + CoA = succinyl-CoA + ADP + phosphate [RHEA:17661]
  GTP + succinate + CoA = succinyl-CoA + GDP + phosphate [RHEA:22120]
